# Mismatch repair - Mandrillus leucophaeus (drill)
KEGG pathway mleu03430
Organism: Mandrillus leucophaeus (drill) (Eukaryotes > Animals > Mammals > Primates)
Projected from a reference pathway through KEGG orthologs, so not all of it need apply to this organism.
Class: Genetic Information Processing > Replication and repair

[Genes]
  POLD1 (105528958): DNA polymerase delta subunit 1 [K02327; EC 2.7.7.7]
  POLD2 (105541941): DNA polymerase delta subunit 2 [K02328]
  SSBP1 (105550504): single-strand DNA-binding protein [K03111]
  POLD3 (105551042): DNA polymerase delta subunit 3 [K03504]
  POLD4 (105544462): DNA polymerase delta subunit 4 [K03505]
  PCNA (105536043): proliferating cell nuclear antigen [K04802]
  RPA1 (105544706): replication factor A1 [K07466]
  MLH1 (105541060): DNA mismatch repair protein Mlh1 isoform X1 [K08734]
  MSH2 (105540850): DNA mismatch repair protein Msh2 [K08735]
  MSH3 (105550607): DNA mismatch repair protein Msh3 [K08736]
  MSH6 (105540838): DNA mismatch repair protein Msh6 isoform X1 [K08737]
  MLH3 (105540828): DNA mismatch repair protein MLH3 [K08739]
  RPA2 (105540934): replication factor A2 [K10739]
  RPA3 (105535593): replication factor A3 [K10740]
  RPA4 (105544875): replication factor A4 [K10741]
  EXO1 (105546759): exonuclease 1 [K10746; EC 3.1.-.-]
  LIG1 (105531928): DNA ligase 1 [K10747; EC 6.5.1.1, 6.5.1.6, 6.5.1.7]
  RFC1 (105542144): replication factor C subunit 1 [K10754]
  RFC4 (105527867): replication factor C subunit 4 [K10755]
  RFC2 (105550329): replication factor C subunit 2 isoform X1 [K10755]
  RFC5 (105527910): replication factor C subunit 5 [K10756]
  RFC3 (105552233): replication factor C subunit 3 [K10756]
